A KEGG organism pathway
Organism: Gilvimarinus japonicus (Prokaryotes > Bacteria > other Gammaproteobacteria > Gilvimarinus)
Projected from a reference pathway through KEGG orthologs, so not all of it need apply to this organism.
Only part of this genome's gene assignments is listed here.

[Reactions]
* L-Aspartate => 4-Phospho-L-aspartate. ATP + L-Aspartate <=> ADP + 4-Phospho-L-aspartate (R00480, EC 2.7.2.4). Catalysed by aspartate kinase: R50076_30520.
* Sulfate => Adenylyl sulfate. ATP + Sulfate <=> Diphosphate + Adenylyl sulfate (R00529, EC 2.7.7.4). Catalysed by sulfate adenylyltransferase subunit 1: cysN (R50076_17370); sulfate adenylyltransferase subunit 2: cysD (R50076_17360).
* Pyruvate + L-Aspartate 4-semialdehyde => (2S,4S)-4-Hydroxy-2,3,4,5-tetrahydrodipicolinate. L-Aspartate 4-semialdehyde + Pyruvate <=> (2S,4S)-4-Hydroxy-2,3,4,5-tetrahydrodipicolinate + H2O (R10147, EC 4.3.3.7). Catalysed by 4-hydroxy-tetrahydrodipicolinate synthase: dapA (R50076_13740).
* (2S,4S)-4-Hydroxy-2,3,4,5-tetrahydrodipicolinate => 2,3,4,5-Tetrahydrodipicolinate. 2,3,4,5-Tetrahydrodipicolinate + NAD+ + H2O <=> (2S,4S)-4-Hydroxy-2,3,4,5-tetrahydrodipicolinate + NADH + H+ (R04198, EC 1.17.1.8). Catalysed by 4-hydroxy-tetrahydrodipicolinate reductase: dapB (R50076_28290).
* (2S,4S)-4-Hydroxy-2,3,4,5-tetrahydrodipicolinate => 2,3,4,5-Tetrahydrodipicolinate. 2,3,4,5-Tetrahydrodipicolinate + NADP+ + H2O <=> (2S,4S)-4-Hydroxy-2,3,4,5-tetrahydrodipicolinate + NADPH + H+ (R04199, EC 1.17.1.8). Catalysed by 4-hydroxy-tetrahydrodipicolinate reductase: dapB.

[Other genes on the map]
* asd_1 (R50076_14460): aspartate-semialdehyde dehydrogenase [K00133; EC 1.2.1.11]

This pathway is Monobactam biosynthesis - Gilvimarinus japonicus.
KEGG pathway gjp00261
Class: Metabolism > Biosynthesis of other secondary metabolites
